L-alanine degradation II (to D-lactate) in Scytosiphon promiscuus
Subsystem of fwgem Scytosiphon promiscuus MALE, a genome-scale metabolic model of Scytosiphon promiscuus. It holds 3 reactions and 6 genes.

1. (R)-Lactate:NAD+ oxidoreductase (DLACTDEHYDROGNAD-RXN)
   (R)-lactate + NAD+ <=> pyruvate + NADH + H+  (cytosol)
   Genes: (S_promiscuus_M_contig77_17776_1) or (S_promiscuus_M_contig9_18986_1 and S_promiscuus_M_contig9_18987_1)

2. L-Alanine:2-oxoglutarate aminotransferase (ALANINE-AMINOTRANSFERASE-RXN)
   2-oxoglutarate + L-alanine <=> L-glutamate + pyruvate  (cytosol)
   Genes: (S_promiscuus_M_contig2_5520_1) or (S_promiscuus_M_contig27_8017_1)

3. L-Glutamate:NAD+ oxidoreductase (deaminating) (GLUTAMATE-DEHYDROGENASE-RXN)
   H2O + L-glutamate + NAD+ <=> 2-oxoglutarate + ammonium + NADH + H+  (cytosol)
   Genes: S_promiscuus_M_contig3_9394_1

Genes: S_promiscuus_M_contig2_5520_1, S_promiscuus_M_contig27_8017_1, S_promiscuus_M_contig77_17776_1, S_promiscuus_M_contig9_18986_1, S_promiscuus_M_contig9_18987_1, S_promiscuus_M_contig3_9394_1